Pathway: Renal cell carcinoma - Lagenorhynchus albirostris (white-beaked dolphin)
KEGG pathway lalb05211
Organism: Lagenorhynchus albirostris (white-beaked dolphin) (Eukaryotes > Animals > Mammals > Artiodactyla)
Projected from a reference pathway through KEGG orthologs, so not all of it need apply to this organism.
Class: Human Diseases > Cancer: specific types

Renal cell cancer (RCC) accounts for ~3% of human malignancies and its incidence appears to be rising. Although most cases of RCC seem to occur sporadically, an inherited predisposition to renal cancer accounts for 1-4% of cases. RCC is not a single disease, it has several morphological subtypes. Conventional RCC (clear cell RCC) accounts for ~80% of cases, followed by papillary RCC (10-15%), chromophobe RCC (5%), and collecting duct RCC (<1%). Genes potentially involved in sporadic neoplasms of each particular type are VHL, MET, BHD, and FH respectively. In the absence of VHL, hypoxia-inducible factor alpha (HIF-alpha) accumulates, leading to production of several growth factors, including vascular endothelial growth factor and platelet-derived growth factor. Activated MET mediates a number of biological effects including motility, invasion of extracellular matrix, cellular transformation, prevention of apoptosis and metastasis formation. Loss of functional FH leads to accumulation of fumarate in the cell, triggering inhibition of HPH and preventing targeted pVHL-mediated degradation of HIF-alpha. BHD mutations cause the Birt-Hogg-Dube syndrome and its associated chromophobe, hybrid oncocytic, and conventional (clear cell) RCC.

Interactions and regulation (reference wiring, genes placed by orthology):
CREBBP/EP300 binds HIF1A/EPAS1.
HIF1A/EPAS1 induces expression of SLC2A1, VEGFA, TGFB1/TGFB2/TGFB3, PDGFB and TGFA.
EGLN1/EGLN2/EGLN3 activates HIF1A/EPAS1.
ARNT/ARNT2 binds HIF1A/EPAS1.
HGF activates MET.
MET activates GAB1 by phosphorylation.
MET activates GRB2.
GRB2 activates SOS2/SOS1.
GAB1 activates PIK3CD group (PIK3CD, PIK3CB, PIK3CA, PIK3R3, PIK3R1, PIK3R2), CRKL/CRK, PTPN11/132515353 [PTPN11] and GRB2.
PTPN11/132515353 [PTPN11] acts indirectly on MAPK3/MAPK1.
MAPK3/MAPK1 activates ETS1 and JUN by phosphorylation.
CRKL/CRK activates RAPGEF1.
RAPGEF1 activates RAP1A/RAP1B.
PIK3CD group acts indirectly on AKT3/AKT2/AKT1.
AKT3/AKT2/AKT1 inhibits BAD.
BRAF/RAF1/ARAF activates MAP2K1/MAP2K2 by phosphorylation.
MAP2K1/MAP2K2 activates MAPK3/MAPK1 by phosphorylation.
RAC1/132514445 [RAC1] activates PAK1 group (PAK1, PAK2, PAK3, PAK5, PAK6).
CDC42 activates PAK1 group.
Fumarate inhibits EGLN1/EGLN2/EGLN3.

Genes:
PIK3CD (132515254): phosphatidylinositol-4,5-bisphosphate 3-kinase catalytic subunit alpha/beta/delta [K00922; EC 2.7.1.153]
PIK3CB (132520904): phosphatidylinositol-4,5-bisphosphate 3-kinase catalytic subunit alpha/beta/delta [K00922; EC 2.7.1.153]
PIK3CA (132521007): phosphatidylinositol-4,5-bisphosphate 3-kinase catalytic subunit alpha/beta/delta [K00922; EC 2.7.1.153]
FH (132508509): fumarate hydratase, class II [K01679; EC 4.2.1.2]
BAD (132525683): Bcl-2-antagonist of cell death [K02158]
PIK3R3 (132514819): phosphoinositide-3-kinase regulatory subunit alpha/beta/delta [K02649]
PIK3R1 (132516864): phosphoinositide-3-kinase regulatory subunit alpha/beta/delta [K02649]
PIK3R2 (132517475): phosphoinositide-3-kinase regulatory subunit alpha/beta/delta [K02649]
ETS1 (132526431): C-ets-1 [K02678]
132518481: GTPase HRas [K02833]
HRAS (132525489): GTPase HRas [K02833]
SOS2 (132516433): son of sevenless [K03099]
SOS1 (132531041): son of sevenless [K03099]
RBX1 (132528701): E3 ubiquitin-protein ligase RBX1 [K03868; EC 2.3.2.32]
132529924: E3 ubiquitin-protein ligase RBX1 [K03868; EC 2.3.2.32]
CUL2 (132526592): cullin 2 [K03870]
VHL (132527826): von Hippel-Lindau disease tumor supressor [K03871]
132529859: von Hippel-Lindau disease tumor supressor [K03871]
ELOC (132507764): elongin-C [K03872]
ELOB (132505379): elongin-B [K03873]
132516107: elongin-B-like [K03873]
RAP1A (132514521): Ras-related protein Rap-1A [K04353]
GRB2 (132511727): growth factor receptor-bound protein 2 [K04364]
BRAF (132524511): B-Raf proto-oncogene serine/threonine-protein kinase [K04365; EC 2.7.11.1]
RAF1 (132526780): RAF proto-oncogene serine/threonine-protein kinase [K04366; EC 2.7.11.1]
MAP2K1 (132522244): mitogen-activated protein kinase kinase 1 [K04368; EC 2.7.12.2]
MAP2K2 (132517752): mitogen-activated protein kinase kinase 2 [K04369; EC 2.7.12.2]
MAPK3 (132504703): mitogen-activated protein kinase 1/3 [K04371; EC 2.7.11.24]
MAPK1 (132532361): mitogen-activated protein kinase 1/3 [K04371; EC 2.7.11.24]
RAC1 (132504801): Ras-related C3 botulinum toxin substrate 1 [K04392]
132514445: Ras-related C3 botulinum toxin substrate 1 [K04392]
CDC42 (132515140): cell division control protein 42 [K04393]
PAK1 (132526184): p21-activated kinase 1 [K04409; EC 2.7.11.1]
PAK2 (132521112): p21-activated kinase 2 [K04410; EC 2.7.11.1]
CRKL (132503985): C-crk adapter molecule crk [K04438]
CRK (132511281): C-crk adapter molecule crk [K04438]
JUN (132514741): transcription factor AP-1 [K04448]
AKT3 (132508501): RAC serine/threonine-protein kinase [K04456; EC 2.7.11.1]
AKT2 (132510312): RAC serine/threonine-protein kinase [K04456; EC 2.7.11.1]
AKT1 (132520052): RAC serine/threonine-protein kinase [K04456; EC 2.7.11.1]
CREBBP (132506391): E1A/CREB-binding protein [K04498; EC 2.3.1.48]
EP300 (132528630): E1A/CREB-binding protein [K04498; EC 2.3.1.48]
MET (132524620): proto-oncogene tyrosine-protein kinase Met [K05099; EC 2.7.10.1]
VEGFA (132527905): vascular endothelial growth factor A [K05448]
HGF (132524306): hepatocyte growth factor [K05460]
PAK3 (132513594): p21-activated kinase 3 [K05733; EC 2.7.11.1]
PAK6 (132519133): p21-activated kinase 6 [K05735; EC 2.7.11.1]
PAK5 (132505273): p21-activated kinase 5 [K05736; EC 2.7.11.1]
RAPGEF1 (132523259): Rap guanine nucleotide exchange factor 1 [K06277]
CDKN1A (132527291): cyclin-dependent kinase inhibitor 1A [K06625]
132515353: tyrosine-protein phosphatase non-receptor type 11-like [K07293; EC 3.1.3.48]
PTPN11 (132532172): (RefSeq) tyrosine-protein phosphatase non-receptor type 11 isoform X1 [K07293; EC 3.1.3.48]
SLC2A1 (132514868): MFS transporter, SP family, solute carrier family 2 (facilitated glucose transporter), member 1 [K07299]
KRAS (132529771): GTPase KRas [K07827]
NRAS (132514489): GTPase NRas [K07828]
RAP1B (132529145): Ras-related protein Rap-1B [K07836]
HIF1A (132515343): hypoxia-inducible factor 1 alpha [K08268]
TGFA (132531253): transforming growth factor, alpha [K08774]
ARAF (132514107): A-Raf proto-oncogene serine/threonine-protein kinase [K08845; EC 2.7.11.1]
EPAS1 (132531821): hypoxia-inducible factor 2 alpha [K09095]
ARNT (132514395): aryl hydrocarbon receptor nuclear translocator [K09097]
TFE3 (132512976): transcription factor E3 [K09105]
EGLN1 (132507155): hypoxia-inducible factor prolyl hydroxylase [K09592; EC 1.14.11.29]
EGLN2 (132510084): hypoxia-inducible factor prolyl hydroxylase [K09592; EC 1.14.11.29]
EGLN3 (132517153): hypoxia-inducible factor prolyl hydroxylase [K09592; EC 1.14.11.29]
GAB1 (132519687): GRB2-associated-binding protein 1 [K09593]
FLCN (132511403): folliculin [K09594]
PRCC (132512006): proline-rich protein PRCC [K13105]
TGFB1 (132510414): transforming growth factor beta-1 [K13375]
TGFB2 (132507605): transforming growth factor beta-2 [K13376]
TGFB3 (132510481): transforming growth factor beta-3 [K13377]
ARNT2 (132503845): aryl hydrocarbon receptor nuclear translocator 2 [K15589]
PDGFB (132528641): platelet-derived growth factor subunit B [K17386]
